mTOR signaling pathway - Drosophila persimilis
KEGG pathway dpe04150
Organism: Drosophila persimilis (Eukaryotes > Animals > Insects > Diptera)
Projected from a reference pathway through KEGG orthologs, so not all of it need apply to this organism.
Class: Environmental Information Processing > Signal transduction

The mammalian (mechanistic) target of rapamycin (mTOR) is a highly conserved serine/threonine protein kinase, which exists in two complexes termed mTOR complex 1 (mTORC1) and 2 (mTORC2). mTORC1 contains mTOR, Raptor, PRAS40, Deptor, mLST8, Tel2 and Tti1. mTORC1 is activated by the presence of growth factors, amino acids, energy status, stress and oxygen levels to regulate several biological processes, including lipid metabolism, autophagy, protein synthesis and ribosome biogenesis. On the other hand, mTORC2, which consists of mTOR, mSin1, Rictor, Protor, Deptor, mLST8, Tel2 and Tti1, responds to growth factors and controls cytoskeletal organization, metabolism and survival.

Interactions and regulation (reference wiring, genes placed by orthology)
- Key: -> activation, -| inhibition, => induced expression, =| repressed expression, --- binding, -+- dissociation, ..> indirect effect, -/- lost interaction, ... state change.
- mio group (mio, Nup44A, Wdr24, Wdr59, Sec13) -| Iml1/Nprl2/Nprl3
- Iml1/Nprl2/Nprl3 -| RagA-B
- RagA-B --- RagC-D
- mnd/gb/JhI-21 --- CD98hc
- AMP -> AMPKalpha
- AMPKalpha -> the complex of Tsc1/gig + TBC1d7 (phosphorylation)
- AMPKalpha -| Tor (phosphorylation)
- the complex of Tsc1/gig + TBC1d7 -| Rheb
- Rheb -> Tor
- Tor --- Lst8; raptor; Tti1
- Tor -> CLIP-190; Lpin; S6k (phosphorylation)
- Tor -| Atg1 (phosphorylation)
- S6k -> eIF4B; RpS6/6603310 [RP-S6e] (phosphorylation)
- the complex of Lkb1 + Stlk + Mo25 -> AMPKalpha (phosphorylation)
- Vha68-2 group (Vha68-2, Vha68-1, Vha55, Vha44, Vha36-3, Vha36-1, Vha36-2, Vha26, Vha14-2, Vha14-1, Vha13, VhaSFD, 6602217 [ATPeV1A], 6602593 [ATPeV1F]) -> Lamtor1 group (Lamtor1, Lamtor2, Lamtor3, Lamtor4, Lamtor5)
- Lamtor1 group -> the complex of RagA-B + RagC-D
- the complex of RagA-B + RagC-D -> Tor
- 6600542 [FNIP2] --- BHD
- the complex of BHD + 6600542 [FNIP2] -> the complex of RagA-B + RagC-D
- Skp2 -| RagA-B (ubiquitination)
- wg group (wg, Wnt5, Wnt6, Wnt2, wntD, Wnt4, Wnt10) -> the complex of fz group (fz, fz4, fz2, 6600005 [FZDN]) + arr
- the complex of fz group + arr -> dsh
- dsh -| sgg/6598854 [GSK3B]
- sgg/6598854 [GSK3B] -> the complex of Tsc1/gig + TBC1d7 (phosphorylation)
- fz group --- arr
- IKKbeta -| the complex of Tsc1/gig + TBC1d7 (phosphorylation)
- Pten -| Phosphatidylinositol-3,4,5-trisphosphate (phosphorylation)
- Phosphatidylinositol-3,4,5-trisphosphate -> Pdk1
- Pdk1 -> Akt (phosphorylation)
- Akt -| the complex of Tsc1/gig + TBC1d7 (phosphorylation)
- Ilp6 group (Ilp6, Ilp3, Ilp2, Ilp1, 6602817 [INS]) -> 6591473 [IGF1R]
- 6591473 [IGF1R] -> drk; chico
- drk -> Sos
- Sos -> Ras85D
- Ras85D -> 6600090 [BRAF]
- 6600090 [BRAF] -> Dsor1 (phosphorylation)
- Dsor1 -> rl (phosphorylation)
- rl -> S6kII (phosphorylation)
- rl -| the complex of Tsc1/gig + TBC1d7 (phosphorylation)
- S6kII -| the complex of Tsc1/gig + TBC1d7 (phosphorylation)
- chico -> Pi3K92E/Pi3K21B (phosphorylation)
- Pi3K92E/Pi3K21B -> Phosphatidylinositol-3,4,5-trisphosphate
- Pi3K92E/Pi3K21B -> Tor (phosphorylation)
- Tor --- rictor
- Tor -> Rho1; Pkc53E/inaC (phosphorylation)
- rictor --- Sin1
- S6k -| chico (phosphorylation)

Genes
- mnd (6597075): Y+L amino acid transporter 2 [K13780]
- gb (6587362): Y+L amino acid transporter 2 [K13780]
- JhI-21 (6595399): large neutral amino acids transporter small subunit 1 [K13780]
- CD98hc (6588431): neutral and basic amino acid transport protein rBAT [K06519]
- 6602217: V-type proton ATPase catalytic subunit A [K02145; EC 7.1.2.2]
- Vha68-2 (113565518): V-type proton ATPase catalytic subunit A [K02145; EC 7.1.2.2]
- Vha68-1 (6602262): V-type proton ATPase catalytic subunit A [K02145; EC 7.1.2.2]
- Vha55 (6594950): V-type proton ATPase subunit B [K02147]
- Vha44 (6590097): V-type proton ATPase subunit C isoform X2 [K02148]
- Vha36-3 (6596867): probable V-type proton ATPase subunit D 2 [K02149]
- Vha36-1 (6602117): V-type proton ATPase subunit D 1 [K02149]
- Vha36-2 (6591114): V-type proton ATPase subunit D 1 [K02149]
- Vha26 (6591718): V-type proton ATPase subunit E [K02150]
- Vha14-2 (6587653): V-type proton ATPase subunit F [K02151]
- Vha14-1 (6601565): V-type proton ATPase subunit F 1 [K02151]
- 6602593: uncharacterized protein LOC6602593 [K02151]
- Vha13 (6594450): V-type proton ATPase subunit G [K02152]
- VhaSFD (6589078): V-type proton ATPase subunit H isoform X2 [K02144]
- Lamtor1 (6603787): uncharacterized protein LOC6603787 [K20397]
- Lamtor2 (6592256): ragulator complex protein LAMTOR2 homolog [K20398]
- Lamtor3 (6595387): ragulator complex protein LAMTOR3 homolog [K04370]
- Lamtor4 (6601112): LOW QUALITY PROTEIN: ragulator complex protein LAMTOR4 homolog [K20399]
- Lamtor5 (6600027): uncharacterized protein LOC6600027 [K16344]
- BHD (6596109): folliculin [K09594]
- 6600542: folliculin-interacting protein 1 isoform X1 [K20401]
- RagA-B (6591543): ras-related GTP-binding protein A [K16185]
- RagC-D (6592746): ras-related GTP-binding protein C [K16186]
- mio (6589158): GATOR complex protein MIOS [K20407]
- Nup44A (6590555): nucleoporin SEH1 [K14299]
- Wdr24 (6594939): GATOR complex protein WDR24 [K20408]
- Wdr59 (6589765): GATOR complex protein WDR59 [K20409]
- Sec13 (6594860): protein SEC13 homolog [K14004]
- Iml1 (6599596): GATOR complex protein DEPDC5 isoform X1 [K20404]
- Nprl2 (6602694): GATOR complex protein NPRL2 [K20405]
- Nprl3 (6599735): GATOR complex protein NPRL3 [K20406]
- Skp2 (6594584): S-phase kinase-associated protein 2 isoform X2 [K03875]
- raptor (113566507): regulatory-associated protein of mTOR [K07204]
- Tor (6602261): serine/threonine-protein kinase Tor isoform X2 [K07203; EC 2.7.11.1]
- Lst8 (6598311): protein LST8 homolog [K08266]
- Tti1 (6587960): TELO2-interacting protein 1 homolog [K20403]
- CLIP-190 (6588847): restin homolog isoform X1 [K10421]
- Lpin (6592749): phosphatidate phosphatase LPIN1 isoform X1 [K15728; EC 3.1.3.4]
- Atg1 (6598954): serine/threonine-protein kinase unc-51 [K08269; EC 2.7.11.1]
- eIF4E5 (6599841): eukaryotic translation initiation factor 4E1 [K03259]
- eIF4E3 (113566724): eukaryotic translation initiation factor 4E1 [K03259]
- 6596321: eukaryotic translation initiation factor 4E1 [K03259]
- eIF4E1 (6601932): eukaryotic translation initiation factor 4E1 isoform X6 [K03259]
- eIF4E4 (6601664): eukaryotic translation initiation factor 4E1 [K03259]
- eIF4EHP (6588457): eukaryotic translation initiation factor 4E type 2 [K03259]
- S6k (6602941): ribosomal protein S6 kinase beta-2 [K04688; EC 2.7.11.1]
- eIF4B (113564936): eukaryotic translation initiation factor 4B [K03258]
- RpS6 (6600777): 40S ribosomal protein S6 [K02991]
- 6603310: 40S ribosomal protein S6 [K02991]
- Stlk (113565684): putative serine/threonine-protein kinase STE20-like [K08271]
- Lkb1 (6588609): serine/threonine-protein kinase stk11 [K07298; EC 2.7.11.1]
- Mo25 (6601924): protein Mo25 [K08272]
- AMPKalpha (6596737): 5'-AMP-activated protein kinase catalytic subunit alpha-2 [K07198; EC 2.7.11.31]
- Tsc1 (6587274): hamartin isoform X1 [K07206]
- gig (6595993): tuberin [K07207]
- TBC1d7 (6588419): TBC1 domain family member 7 [K20396]
- Rheb (6591856): GTP-binding protein Rheb homolog [K07208]
- wg (6589316): protein wingless [K03209]
- Wnt5 (6603244): protein Wnt-5 isoform X1 [K00444]
- Wnt6 (6589315): protein Wnt-6 [K00445]
- Wnt2 (6592209): protein Wnt-2 [K00572]
- wntD (6587352): wnt inhibitor of Dorsal protein [K00714]
- Wnt4 (6589632): protein Wnt-4 [K01064]
- Wnt10 (6589313): protein Wnt-10b [K01357]
- fz (6601953): frizzled [K02432]
- fz4 (6597534): frizzled-4 [K02354]
- fz2 (6602341): frizzled-2 [K02375]
- 6600005: frizzled-3 [K04690]
- arr (6592644): low-density lipoprotein receptor-related protein 6 [K03068]
- dsh (6599166): segment polarity protein dishevelled [K02353]
- 6598854: putative glycogen synthase kinase-3 homolog [K03083; EC 2.7.11.26]
- sgg (6599967): protein kinase shaggy [K03083; EC 2.7.11.26]
- IKKbeta (6594219): inhibitor of nuclear factor kappa-B kinase subunit beta [K07209; EC 2.7.11.10]
- Ilp3 (6602822): probable insulin-like peptide 3 [K04526]
- Ilp2 (113566445): probable insulin-like peptide 2 [K04526]
- 6602817: probable insulin-like peptide 5 [K04526]
- Ilp1 (6602823): probable insulin-like peptide 1 [K04526]
- Ilp6 (6600159): probable insulin-like peptide 6 [K05459]
- 6591473: insulin-like receptor [K05087; EC 2.7.10.1]
- drk (6592753): protein enhancer of sevenless 2B [K04364]
- Sos (6598044): protein son of sevenless [K03099]
- Ras85D (6592147): ras-like protein 1 [K07827]
- 6600090: raf homolog serine/threonine-protein kinase Raf isoform X1 [K04365; EC 2.7.11.1]
- Dsor1 (6597716): dual specificity mitogen-activated protein kinase kinase dSOR1 isoform X1 [K04368; EC 2.7.12.2]
- rl (6603366): mitogen-activated protein kinase ERK-A isoform X1 [K04371; EC 2.7.11.24]
- S6kII (6600191): ribosomal protein S6 kinase 2 beta [K04373; EC 2.7.11.1]
- chico (6589676): insulin receptor substrate 1 isoform X1 [K16172]
- Pi3K21B (6593764): phosphatidylinositol 3-kinase regulatory subunit gamma [K02649]
- Pi3K92E (6598691): phosphatidylinositol 4,5-bisphosphate 3-kinase catalytic subunit delta isoform [K00922; EC 2.7.1.153]
- Pten (6589679): phosphatidylinositol 3,4,5-trisphosphate 3-phosphatase and dual-specificity protein phosphatase PTEN isoform X1 [K01110; EC 3.1.3.16, 3.1.3.48, 3.1.3.67]
- Pdk1 (6601047): 3-phosphoinositide-dependent protein kinase 1 isoform X1 [K06276; EC 2.7.11.1]
- Akt (6594177): RAC serine/threonine-protein kinase [K04456; EC 2.7.11.1]
- Sin1 (6590213): stress-activated map kinase-interacting protein 1 [K20410]
- rictor (6597444): rapamycin-insensitive companion of mTOR [K08267]
- Rho1 (6601340): ras-like GTP-binding protein Rho1 [K04513]
- Pkc53E (6590354): protein kinase C, brain isozyme isoform X1 [K02677; EC 2.7.11.13]
- inaC (6590351): protein kinase C, eye isozyme [K19662; EC 2.7.11.13]
